Fatty Acid Metabolism in Methylobacillus rhizosphaerae Ca 68
Subsystem of EMBL GEMs Methylobacillus rhizosphaerae Ca 68, a genome-scale metabolic model of Methylobacillus rhizosphaerae Ca 68. It holds 3 reactions.
The model file names no subsystems; reactions are grouped by the subsystem or pathway that their identifiers have in BiGG, VMH, KEGG or MetaCyc, so a group may be only a fragment of its pathway.

reaction | equation | compartment | EC | gene rule | PMID
FAO10 | ATP + 9 CoA + 7 FAD + 8 H2O + 8 NAD+ + Octadecenoate (n-C18:1) → 9 Acetyl-CoA + AMP + 7 FADH2 + 8 H+ + 8 NADH + Diphosphate | cytosol | - | - | -
FAO3: Fatty acid oxidation (octadecanoate) | ATP + 9 CoA + 8 FAD + 8 H2O + 8 NAD+ + Octadecanoate (n-C18:0) → 9 Acetyl-CoA + AMP + 8 FADH2 + 8 H+ + 8 NADH + Diphosphate | cytosol | - | - | -
PLCD | H2O + Phosphatidyl 1D myo inositol → 1,2-Diacyl-sn-glycerol (dihexadecanoyl, n-C16:0) + H+ + 1D-myo-Inositol 1-phosphate | cytosol | - | - | -